L-proline degradation into L-glutamate in Rhizobium esperanzae

Class: Amino-acid degradation. Proteins placed by automatic annotation (unreviewed entries).

Sub-pathway: L-glutamate from L-proline
Step 2 of 2: L-glutamate gamma-semialdehyde dehydrogenase (EC 1.2.1.88); proline dehydrogenase (EC 1.5.5.2). Genes: GGE15_001082 (A0A7W6UGL7)
  L-glutamate 5-semialdehyde + NAD(+) + H2O = L-glutamate + NADH + 2 H(+) [RHEA:30235]
  L-proline + a quinone = (S)-1-pyrroline-5-carboxylate + a quinol + H(+) [RHEA:23784]
